A KEGG organism pathway
Organism: Kribbella flavida (Prokaryotes > Bacteria > Actinomycetota > Kribbella)
Derived from the reference map by orthology, which does not show that the pathway is active here.

Reactions
  2-Oxo-2,3-dihydrofuran-5-acetate => 3-Oxoadipate. 2-Oxo-2,3-dihydrofuran-5-acetate + H2O <=> 3-Oxoadipate (R02991, EC 3.1.1.24). Catalysed by 3-oxoadipate enol-lactonase: Kfla_2310.
  Cyclohexane-1-carboxylate => trans-4-Hydroxycyclohexanecarboxylate. Cyclohexane-1-carboxylate + 2 Reduced ferredoxin + Oxygen + 2 H+ <=> trans-4-Hydroxycyclohexanecarboxylate + 2 Oxidized ferredoxin + H2O (R13327, EC 1.14.15.40). Catalysed by 3-phenylpropionate/trans-cinnamate dioxygenase ferredoxin reductase component: Kfla_2507.
  2-Hydroxymuconate semialdehyde => 2-Hydroxymuconate. 2-Hydroxymuconate semialdehyde + NAD+ + H2O <=> 2-Hydroxymuconate + NADH + H+ (R02762, EC 1.2.1.85). Catalysed by aminomuconate-semialdehyde/2-hydroxymuconate-6-semialdehyde dehydrogenase: Kfla_5493.
  2-Hydroxymuconate <=> gamma-Oxalocrotonate (R03966, EC 5.3.2.6). Catalysed by 4-oxalocrotonate tautomerase: Kfla_4174.
  3-Oxoadipyl-CoA => Succinyl-CoA + Acetyl-CoA. Succinyl-CoA + Acetyl-CoA <=> CoA + 3-Oxoadipyl-CoA (R00829, EC 2.3.1.16, 2.3.1.174). Catalysed by acetyl-CoA acyltransferase: Kfla_3735; 3-oxoadipyl-CoA thiolase: Kfla_6850.
  3-Hydroxypimeloyl-CoA => 3-Oxopimeloyl-CoA. 3-Hydroxypimeloyl-CoA + NAD+ <=> 3-Oxopimeloyl-CoA + NADH + H+ (R05305, EC 1.1.1.35). Catalysed by 3-hydroxyacyl-CoA dehydrogenase / enoyl-CoA hydratase / 3-hydroxybutyryl-CoA epimerase: Kfla_3678.
  3-Oxopimeloyl-CoA => Glutaryl-CoA. 3-Oxopimeloyl-CoA + CoA <=> Glutaryl-CoA + Acetyl-CoA (R05586, EC 2.3.1.16). Catalysed by acetyl-CoA acyltransferase: Kfla_3735.
  Glutaryl-CoA => Crotonoyl-CoA. Glutaryl-CoA + Electron-transferring flavoprotein <=> Crotonoyl-CoA + Reduced electron-transferring flavoprotein + CO2 (R02488, EC 1.3.8.6). Catalysed by glutaryl-CoA dehydrogenase: Kfla_3011.
  Crotonoyl-CoA => (S)-3-Hydroxybutanoyl-CoA. (S)-3-Hydroxybutanoyl-CoA <=> Crotonoyl-CoA + H2O (R03026, EC 4.2.1.17). Catalysed by enoyl-CoA hydratase: Kfla_4929; 3-hydroxyacyl-CoA dehydrogenase / enoyl-CoA hydratase / 3-hydroxybutyryl-CoA epimerase: Kfla_3678.
  (S)-3-Hydroxybutanoyl-CoA => Acetoacetyl-CoA. (S)-3-Hydroxybutanoyl-CoA + NADP+ <=> Acetoacetyl-CoA + NADPH + H+ (R01976, EC 1.1.1.157). Catalysed by 3-hydroxybutyryl-CoA dehydrogenase: Kfla_5009.
  Acetoacetyl-CoA => Acetyl-CoA. 2 Acetyl-CoA <=> CoA + Acetoacetyl-CoA (R00238, EC 2.3.1.16, 2.3.1.9). Catalysed by acetyl-CoA C-acetyltransferase: Kfla_2220, Kfla_3396, Kfla_3679, Kfla_4986; acetyl-CoA acyltransferase: Kfla_3735.

Name of this pathway: Benzoate degradation - Kribbella flavida
KEGG pathway kfl00362
Class: Metabolism > Xenobiotics biodegradation and metabolism
